One subsystem of 16bestgem Saccharina latissima FEMALE, a genome-scale metabolic model of Saccharina latissima: 7 reactions and 22 genes.

1. (R)-Mevalonate:NADP+ oxidoreductase (CoA acylating)
   2 NADP+ + CoA + (R)-mevalonate ⇌ 2 H+ + 2 NADPH + (S)-3-hydroxy-3-methylglutaryl-CoA  (cytosol)
   Genes: (S_latissima_F_contig781_15692_1) or (S_latissima_F_contig610_13941_1) or (S_latissima_F_contig610_13939_1) or (S_latissima_F_contig781_15692_1 and S_latissima_F_contig610_13941_1)

2. (S)-3-Hydroxy-3-methylglutaryl-CoA acetoacetyl-CoA-lyase
   acetoacetyl-CoA + H2O + acetyl-CoA ⇌ H+ + CoA + (S)-3-hydroxy-3-methylglutaryl-CoA  (cytosol)
   Genes: (S_latissima_F_contig2279_7018_1) or (S_latissima_F_contig1038_346_1) or (S_latissima_F_contig1544_3796_1 and S_latissima_F_contig1544_3797_1) or (S_latissima_F_contig2279_7018_1 and S_latissima_F_contig1038_346_1) or (S_latissima_F_contig3404_10172_1)

3. Acetyl-CoA:acetyl-CoA C-acetyltransferase
   2 acetyl-CoA ⇌ acetoacetyl-CoA + CoA  (cytosol)
   Genes: (S_latissima_F_contig6_13779_1) or (S_latissima_F_contig166_4390_1) or (S_latissima_F_contig2238_6889_1) or (S_latissima_F_contig2690_8387_1) or (S_latissima_F_contig182_5129_1 and S_latissima_F_contig182_5130_1) or (S_latissima_F_contig182_5130_1) or (S_latissima_F_contig23_7111_1)

4. ATP:(R)-mevalonate 5-phosphotransferase
   (R)-mevalonate + ATP ⇌ H+ + (R)-5-phosphomevalonate + ADP  (cytosol)
   Genes: S_latissima_F_contig140_2959_1

5. ATP:(R)-5-phosphomevalonate phosphotransferase
   (R)-5-phosphomevalonate + ATP ⇌ (R)-mevalonate diphosphate + ADP  (cytosol)
   Genes: S_latissima_F_contig882_16684_1

6. ATP:(R)-5-diphosphomevalonate carboxy-lyase (dehydrating)
   (R)-mevalonate diphosphate + ATP → 3-methylbut-3-en-1-yl diphosphate + CO2 + ADP + phosphate  (cytosol)
   Genes: (S_latissima_F_contig92_16955_1) or (S_latissima_F_contig1022_204_1)

7. Isopentenyl-diphosphate delta3-delta2-isomerase
   3-methylbut-3-en-1-yl diphosphate ⇌ prenyl diphosphate  (cytosol)
   Genes: (S_latissima_F_contig275_8566_1) or (S_latissima_F_contig413_11363_1) or (S_latissima_F_contig130_2265_1)

Subsystem: mevalonate pathway I